Archaeal ribosomal proteins in Gemella haemolysans NCTC10459

Genome GCF_900638055.1 (Bacilli); 1 of 33 orthologous groups present.

- Rpl7Ae, Ribosomal protein L7Ae (RNA K-turn-binding protein) (COG1358): EL214_RS04690 (WP_003145420.1, 103 aa)
Not found in this genome: RPP1A (COG2058), RPL13 (COG4352), RPL14A (COG2163), RPL15A (COG1632), RPL18A (COG1727), RPL19A (COG2147), RPL20A (COG2157), RPL21A (COG2139), RPL24A (COG2075), RPL30E (COG1911), RPL31A (COG2097), Rpl32e (COG1717), RPL34A (COG2174), Rpl35A (COG2451), RPL43A (COG1997), RPL37A (COG2126), RPL39 (COG2167), RPL40A (COG1552), RPL42A (COG1631), RPS3A (COG1890), RPS4A (COG1471), RPS6A (COG2125), RPS8A (COG2007), RPS17A (COG1383), RPS19A (COG2238), RPS24A (COG2004), RPS25 (COG4901), RPS26B (COG4830), RPS27ae (COG1998), RPS27A (COG2051), RPS28A (COG2053), RPS30 (COG4919)
